EMBL GEMs Amphibacillus sediminis NBRC 103570: Starch and sucrose metabolism
Organism: Amphibacillus sediminis NBRC 103570
5 reactions and 5 genes.
The model file names no subsystems; reactions are grouped by the subsystem or pathway that their identifiers have in BiGG, VMH, KEGG or MetaCyc, so a group may be only a fragment of its pathway.

1. Beta-glucosidase (BGLA), EC 3.2.1.74
   H2O + Cellobiose => 2 D-Glucose  (cytosol)
   Genes: WP_067841790.1 or WP_067842171.1

2. Beta-glucoside kinase (BGLK)
   ATP + H2O + Cellobiose => ADP + D-Glucose 6-phosphate + D-Glucose + H+  (cytosol)
   Genes: WP_067837844.1

3. Beta-fructofuranosidase (FFSD1r)
   H2O + Alpha,alpha'-Trehalose 6-phosphate => D-Fructose + D-Glucose 6-phosphate  (cytosol)
   Genes: WP_067841996.1

4. Maltose 6  phosphate glucosidase (MAL6PG), EC 3.2.1.122
   H2O + Maltose 6'-phosphate => D-Glucose 6-phosphate + D-Glucose  (cytosol)
   Genes: WP_067841996.1

5. Alpha glucosidase (MALT), EC 3.2.1.20
   H2O + Maltose => 2 D-Glucose  (cytosol)
   Genes: WP_067840013.1

Genes: WP_067841790.1, WP_067842171.1, WP_067837844.1, WP_067841996.1, WP_067840013.1